Organism: Streptomyces roseirectus. Proteins placed by automatic annotation (unreviewed entries).

Sub-pathway: L-threonine from L-aspartate
Step 1 of 5: aspartate kinase (EC 2.7.2.4). Genes: IAG44_18265 (A0A7H0IEH5), IAG44_38345 (A0A7H0ITL0)
  L-aspartate + ATP = 4-phospho-L-aspartate + ADP [RHEA:23776]
Step 2 of 5: aspartate-semialdehyde dehydrogenase (EC 1.2.1.11). Genes: asd (IAG44_18260, A0A7H0IEH4), asd (IAG44_26910, A0A7H0IIT2)
  L-aspartate 4-semialdehyde + phosphate + NADP(+) = 4-phospho-L-aspartate + NADPH + H(+) [RHEA:24284]
Step 3 of 5: homoserine dehydrogenase (EC 1.1.1.3). Genes: IAG44_12510 (A0A7H0ISF6)
  L-homoserine + NAD(+) = L-aspartate 4-semialdehyde + NADH + H(+) [RHEA:15757]
  L-homoserine + NADP(+) = L-aspartate 4-semialdehyde + NADPH + H(+) [RHEA:15761]
Step 4 of 5: homoserine kinase (EC 2.7.1.39). Genes: thrB (IAG44_12500, A0A7H0IBM5)
  L-homoserine + ATP = O-phospho-L-homoserine + ADP + H(+) [RHEA:13985]
Step 5 of 5: threonine synthase (EC 4.2.3.1). Genes: IAG44_12505 (A0A7H0IBM6)
  O-phospho-L-homoserine + H2O = L-threonine + phosphate [RHEA:10840]

Pathway: L-threonine biosynthesis (amino-acid biosynthesis) in Streptomyces roseirectus.
